Minicystis-rosea (paromita98/RECONSTRUCTION-OF-GENOME-SCALE-METABOLIC-MODEL): isoflavonoid biosynthesis I
Organism: Minicystis rosea
7 reactions.

reaction | equation | compartment | EC | gene rule | PMID
flavanone lyase (decyclizing) | Isosalipurpol → Naringenin | cytosol | 5.5.1.6 | - | -
Flavanone lyase (decyclizing) | 2'-Hydroxychalcone → Flavanone | cytosol | 5.5.1.6 | - | -
flavanone lyase (decyclizing) | Isoliquiritigenin → Liquiritigenin | cytosol | 5.5.1.6 | - | -
flavanone lyase (decyclizing) | Pinocembrin chalcone → Pinocembrin | cytosol | 5.5.1.6 | - | -
flavanone lyase (decyclizing) | Butein → Butin | cytosol | 5.5.1.6 | - | -
Flavanone lyase (decyclizing) | 2'-Hydroxychalcone → (2S)-Flavanone | cytosol | 5.5.1.6 | - | -
Taxofolin isomerase | Taxifolin ⇌ Alphitonin-c0 | cytosol | 5.5.1.6 | - | -